# alpha-Linolenic acid metabolism - Desulfosudis oleivorans
KEGG pathway dol00592
Organism: Desulfosudis oleivorans (Prokaryotes > Bacteria > Thermodesulfobacteriota > Desulfosudis)
Projected from a reference pathway through KEGG orthologs, so not all of it need apply to this organism.
Class: Metabolism > Lipid metabolism

## Reactions
* 3-Oxo-OPC8-CoA => OPC6-CoA. OPC6-CoA + Acetyl-CoA <=> CoA + 3-Oxo-OPC8-CoA (R07891, EC 2.3.1.16). Catalysed by acetyl-CoA acyltransferase: Dole_0156, Dole_0224.
* 3-Oxo-OPC6-CoA => OPC4-CoA. OPC4-CoA + Acetyl-CoA <=> CoA + 3-Oxo-OPC6-CoA (R07895, EC 2.3.1.16). Catalysed by acetyl-CoA acyltransferase: Dole_0156, Dole_0224.
* 3-Oxo-OPC4-CoA => (+)-7-Isojasmonic acid CoA. (+)-7-Isojasmonic acid CoA + Acetyl-CoA <=> CoA + 3-Oxo-OPC4-CoA (R07899, EC 2.3.1.16). Catalysed by acetyl-CoA acyltransferase: Dole_0156, Dole_0224.
* Phosphatidylcholine => (9Z,12Z,15Z)-Octadecatrienoic acid. Phosphatidylcholine + H2O <=> 1-Acyl-sn-glycero-3-phosphocholine + (9Z,12Z,15Z)-Octadecatrienoic acid (R07859, EC 3.1.1.4). Catalysed by phospholipase A1/A2: Dole_2897.
* Phosphatidylcholine => (9Z,12Z,15Z)-Octadecatrienoic acid. Phosphatidylcholine + H2O <=> 2-Acyl-sn-glycero-3-phosphocholine + (9Z,12Z,15Z)-Octadecatrienoic acid (R07860, EC 3.1.1.32). Catalysed by phospholipase A1/A2: Dole_2897.
